Organism: Dioscorea dumetorum
Source: MapMan bin assignment (PLAZA 5.0)

Genes assigned to this bin (1):
- DDU389G0088

MapMan bin: Cell cycle organisation > germline development > male germ cell division > E3 ubiquitin protein ligase (APD)
Identifier: 13.7.1.4
Parent bin: Cell cycle organisation > germline development > male germ cell division
